EMBL GEMs Jejuia pallidilutea JCM 19301: Murein Biosynthesis
Organism: Jejuia pallidilutea JCM 19301
9 reactions and 4 genes.
The model file names no subsystems; reactions are grouped by the subsystem or pathway that their identifiers have in BiGG, VMH, KEGG or MetaCyc, so a group may be only a fragment of its pathway.

- H2O + Two linked disacharide pentapeptide and tripeptide murein units (uncrosslinked, middle of chain) -> D-Alanine + Two linked disacharide tetrapeptide and tripeptide murein units (uncrosslinked, middle of chain) in the periplasm. Murein D,D-carboxypeptidase (murein5p3p) (periplasm) (EC 3.4.16.4), no gene assigned.
- 2 Undecaprenyl-diphospho-N-acetylmuramoyl-(N-acetylglucosamine)-L-ala-D-glu-meso-2,6-diaminopimeloyl-D-ala-D-ala [cytosol] -> 2 H+ [cytosol] + 2 Undecaprenyl diphosphate [cytosol] + Two linked disacharide pentapeptide murein units (uncrosslinked, middle of chain) [periplasm]. Murein polymerizing transglycosylase, encoded by WP_042239991.1 or WP_042240544.1 or WP_042245018.1.
- Two linked disacharide pentapeptide murein units (uncrosslinked, middle of chain) -> D-Alanine + Two disacharide linked murein units, pentapeptide crosslinked tetrapeptide (A2pm->D-ala) (middle of chain) in the periplasm. Murein crosslinking transpeptidase 1A:(A2pm->D-ala) (periplasm), encoded by WP_042243068.1.
- H2O + Two disacharide linked murein units, pentapeptide crosslinked tetrapeptide (A2pm->D-ala) (middle of chain) -> D-Alanine + Two disacharide linked murein units, tetrapeptide corsslinked tetrapeptide (A2pm->D-ala) (middle of chain) in the periplasm. Murein D,D-carboxypeptidase (murein5px4p) (periplasm) (EC 3.4.16.4), no gene assigned.
- Two linked disacharide pentapeptide murein units (uncrosslinked, middle of chain) -> D-Alanyl-D-alanine + Two disacharide linked murein units, pentapeptide corsslinked tripeptide (A2pm->A2pm) (middle of chain) in the periplasm. Murein crosslinking transpeptidase 1B:(A2pm->A2pm) (periplasm), encoded by WP_042243068.1.
- H2O + Two disacharide linked murein units, pentapeptide corsslinked tripeptide (A2pm->A2pm) (middle of chain) -> D-Alanyl-D-alanine + Two disacharide linked murein units, tripeptide crosslinked tripeptide (A2pm->A2pm) (middle of chain) in the periplasm. Murein L,D-carboxypeptidase (murein5px3p) (periplasm) (EC 3.4.17.13), no gene assigned.
- Undecaprenyl-diphospho-N-acetylmuramoyl-(N-acetylglucosamine)-L-ala-D-glu-meso-2,6-diaminopimeloyl-D-ala-D-ala [cytosol] + Two linked disacharide pentapeptide murein units (uncrosslinked, middle of chain) [periplasm] -> H+ [cytosol] + Undecaprenyl diphosphate [cytosol] + Three linked disacharide pentapeptide murein units (uncrosslinked, middle of chain) [periplasm]. Murein polymerizing transglycosylase 2 (three linked units), encoded by WP_042240544.1.
- Three linked disacharide pentapeptide murein units (uncrosslinked, middle of chain) -> 2 D-Alanine + Three disacharide linked murein units (pentapeptide crosslinked tetrapeptide (A2pm->D-ala) tetrapeptide corsslinked tetrapeptide (A2pm->D-ala)) (middle of chain) in the periplasm. Murein crosslinking transpeptidase 1A:(A2pm->D-ala) (periplasm), encoded by WP_042243068.1.
- H2O + Three disacharide linked murein units (pentapeptide crosslinked tetrapeptide (A2pm->D-ala) tetrapeptide corsslinked tetrapeptide (A2pm->D-ala)) (middle of chain) -> D-Alanine + Three disacharide linked murein units (tetrapeptide crosslinked tetrapeptide (A2pm->D-ala) & tetrapeptide corsslinked tetrapeptide (A2pm->D-ala)) (middle of chain) in the periplasm. Murein D,D-carboxypeptidase (murein5px4px4p) (periplasm) (EC 3.4.16.4), no gene assigned.

Genes: WP_042243068.1, WP_042239991.1, WP_042240544.1, WP_042245018.1